A KEGG organism pathway
Organism: Edwardsiella anguillarum (Prokaryotes > Bacteria > Enterobacteria > Edwardsiella)
Genes are placed on KEGG's reference pathway by orthology. The organism may not use every step.

## Genes
tolC (ETEE_1950): outer membrane protein TolC [K12340]
hlyD (ETEE_3690): type I secretion membrane fusion protein, HlyD family [K11003]
hlyB (ETEE_3689): type I secretion system ATPase family protein [K11004]
ssaG (ETEE_1377): Type III secretion protein SsaG [K03221]
esaG (ETEE_2742): putative type III secretion system needle protein [K03221]
esaC (ETEE_2746): Type II secretory pathway, component PulD like protein [K03219]
gspD (ETEE_1374): Type III secretion outermembrane pore forming protein (YscC,MxiD,HrcC, InvG) [K03219]
ETEE_1372: Type III secretion bridge between inner and outermembrane lipoprotein (YscJ,HrcJ,EscJ, PscJ) [K03222]
esaJ (ETEE_2739): putative type III secretion system apparatus lipoprotein [K03222]
ETEE_1360: Type III secretion inner membrane protein (YscR,SpaR,HrcR,EscR like protein) [K03226]
esaR (ETEE_2763): type three secretion apparatus protein R [K03226]
esaS (ETEE_2764): type III secretion apparatus [K03227]
yscT (ETEE_1361): Type III secretion inner membrane protein (YscT,HrcT,SpaR,EscT,EpaR1 like protein) [K03228]
esaT (ETEE_2765): type III secretion system EscT like protein [K03228]
yscU (ETEE_1362): Type III secretion inner membrane protein (YscU,SpaS,EscU,HrcU,SsaU like protein) [K03229]
esaU (ETEE_2766): type III secretion system EscU like protein [K03229]
yscV (ETEE_1368): Type III secretion inner membrane channel protein (LcrD,HrcV,EscV,SsaV) [K03230]
esaV (ETEE_2761): type III secretion protein, HrcV family [K03230]
yscN (ETEE_1367): Flagellum-specific ATP synthase FliI [K03224; EC 7.4.2.8]
esaN (ETEE_2760): type III secretion system ATPase [K03224; EC 7.4.2.8]
sepQ (ETEE_1364): SepQ [K03225]
esaQ (ETEE_2757): translocation protein in type III secretion [K03225]
ETEE_0204: type IV prepilin leader peptidase, A24 family, putative [K02464; EC 3.4.23.43, 2.1.1.-]
secD (ETEE_2899): Protein-export membrane protein SecD [K03072]
secF (ETEE_2900): Protein-export membrane protein SecF [K03074]
secE (ETEE_1929): Preprotein translocase subunit SecE [K03073]
secG (ETEE_2161): Preprotein translocase subunit SecG [K03075]
secY (ETEE_1437): Preprotein translocase secY subunit [K03076]
yajC (ETEE_2898): Preprotein translocase subunit YajC [K03210]
yidC (ETEE_1777): Inner membrane protein translocase component YidC, long form [K03217]
secA (ETEE_2413): Protein export cytoplasm protein SecA ATPase RNA helicase [K03070; EC 7.4.2.8]
secM (ETEE_2412): SecA regulator SecM [K13301]
ftsY (ETEE_1559): Signal recognition particle receptor protein FtsY (alpha subunit) [K03110]
secB (ETEE_1677): Protein export cytoplasm chaperone protein (SecB, maintains protein to be exported in unfolded state) [K03071]
ffh (ETEE_1072): Signal recognition particle, subunit Ffh SRP54 [K03106; EC 3.6.5.4]
tatA (ETEE_1911): Twin-arginine translocation protein TatA [K03116]
tatB (ETEE_1912): Twin-arginine translocation protein TatB [K03117]
tatC (ETEE_1913): Twin-arginine translocation protein TatC [K03118]
tatE (ETEE_0752): Twin-arginine translocation protein TatE [K03425]
shlB (ETEE_2801): hemolysin activator HlyB domain protein [K11017]
shlA (ETEE_2802): hemolysin [K11016]
evpI (ETEE_0469): type VI secretion system protein EvpI [K11904]
evpI (ETEE_4099): EvpI family type VI secretion protein [K11904]
evpI (ETEE_3966): EvpI family type VI secretion protein [K11904]
evpC (ETEE_0463): type VI secretion system protein EvpC [K11903]
hcp (ETEE_4101): type VI secretion system effector, Hcp1 family [K11903]
hcp (ETEE_3968): type VI secretion system effector, Hcp1 family [K11903]
ETEE_4091: type VI secretion system protein VasD [K11906]
ETEE_3950: type VI secretion system protein VasD [K11906]
evpO (ETEE_0475): type VI secretion system protein EvpO [K11891]
lmpL (ETEE_4096): type VI secretion system protein ImpL [K11891]
lmpL (ETEE_3958): type VI secretion system protein ImpL [K11891]
evpN (ETEE_0474): type VI secretion system protein EvpN [K11892]
ETEE_4103: DotU family type IV/VI secretion system protein [K11892]
ETEE_3970: DotU family type IV/VI secretion system protein [K11892]
evpH (ETEE_0468): type VI secretion system protein EvpH [K11907]
evpH (ETEE_4100): ClpV1 family type VI secretion ATPase [K11907]
evpH (ETEE_3967): EvpH family type VI secretion protein [K11907]

Name of this pathway: Bacterial secretion system - Edwardsiella anguillarum
KEGG pathway ete03070
Class: Environmental Information Processing > Membrane transport
